Organism: Gongylonema pulchrum. Proteins placed by automatic annotation (unreviewed entries).

Other members. Genes: GPUH_LOCUS6189 (A0A183DBU6), GPUH_LOCUS3744 (A0A3P6RFH6)

Pathway: 7,8-dihydroneopterin triphosphate biosynthesis (cofactor biosynthesis) in Gongylonema pulchrum.
